Lipoprotein biosynthesis (signal peptide cleavage) in Pseudidiomarina planktonica

Class: Protein modification. Proteins placed by automatic annotation (unreviewed entries).

Other members. Genes: lspA (SAMN06297229_0705, A0A1Y6EN94)
